Ribosome 50S subunit in Siansivirga zeaxanthinifaciens CC-SAMT-1

Genome GCF_000941055.1 (Bacteroidota); 33 of 33 orthologous groups present.

- RplA, Ribosomal protein L1 (COG0081): AW14_RS00580 (WP_044637039.1, 229 aa)
- RplB, Ribosomal protein L2 (COG0090): AW14_RS01170 (WP_044637141.1, 274 aa)
- RplC, Ribosomal protein L3 (COG0087): AW14_RS01185 (WP_044637144.1, 205 aa)
- RplD, Ribosomal protein L4 (COG0088): AW14_RS01180 (WP_044637143.1, 209 aa)
- RplE, Ribosomal protein L5 (COG0094): AW14_RS01125 (WP_044637133.1, 183 aa)
- RplF, Ribosomal protein L6P/L9E (COG0097): AW14_RS01110 (WP_044637130.1, 180 aa)
- RplI, Ribosomal protein L9 (COG0359): AW14_RS09505 (WP_044638592.1, 148 aa)
- RplJ, Ribosomal protein L10 (COG0244): AW14_RS00575 (WP_044637038.1, 173 aa)
- RplK, Ribosomal protein L11 (COG0080): AW14_RS00585 (WP_044637040.1, 145 aa)
- RplL, Ribosomal protein L7/L12 (COG0222): AW14_RS00570 (WP_044637037.1, 125 aa)
- RplM, Ribosomal protein L13 (COG0102): AW14_RS05125 (WP_044637844.1, 151 aa)
- RplN, Ribosomal protein L14 (COG0093): AW14_RS01135 (WP_044637135.1, 122 aa)
- RplO, Ribosomal protein L15 (COG0200): AW14_RS01090 (WP_044637126.1, 150 aa)
- RplP, Ribosomal protein L16/L10AE (COG0197): AW14_RS01150 (WP_044637138.1, 139 aa)
- RplQ, Ribosomal protein L17 (COG0203): AW14_RS01055 (WP_044637120.1, 157 aa)
- RplR, Ribosomal protein L18 (COG0256): AW14_RS01105 (WP_044637129.1, 118 aa)
- RplS, Ribosomal protein L19 (COG0335): AW14_RS13600 (WP_044639304.1, 116 aa)
- RplT, Ribosomal protein L20 (COG0292): AW14_RS13680 (WP_044639313.1, 114 aa)
- RplU, Ribosomal protein L21 (COG0261): AW14_RS02355 (WP_044637350.1, 209 aa)
- RplV, Ribosomal protein L22 (COG0091): AW14_RS01160 (WP_044637140.1, 135 aa)
- RplW, Ribosomal protein L23 (COG0089): AW14_RS01175 (WP_044637142.1, 96 aa)
- RplX, Ribosomal protein L24 (COG0198): AW14_RS01130 (WP_044637134.1, 103 aa)
- RplY, Ribosomal protein L25 (general stress protein Ctc) (COG1825): AW14_RS04300 (WP_044637700.1, 203 aa)
- RpmA, Ribosomal protein L27 (COG0211): AW14_RS02350 (WP_044637349.1, 86 aa)
- RpmB, Ribosomal protein L28 (COG0227): AW14_RS06865 (WP_044638142.1, 78 aa)
- RpmC, Ribosomal protein L29 (COG0255): AW14_RS01145 (WP_044637137.1, 63 aa)
- RpmD, Ribosomal protein L30/L7E (COG1841): AW14_RS01095 (WP_044637127.1, 60 aa)
- RpmE, Ribosomal protein L31 (COG0254): AW14_RS07155 (WP_044638195.1, 83 aa)
- RpmF, Ribosomal protein L32 (COG0333): AW14_RS04765 (WP_044637779.1, 67 aa)
- RpmG, Ribosomal protein L33 (COG0267): AW14_RS06870 (WP_044638143.1, 60 aa)
- RpmH, Ribosomal protein L34 (COG0230): AW14_RS07215 (WP_038527912.1, 53 aa)
- RpmI, Ribosomal protein L35 (COG0291): AW14_RS13675 (WP_044639312.1, 65 aa)
- RpmJ, Ribosomal protein L36 (COG0257): AW14_RS14610 (WP_013305171.1, 38 aa)
